Pathway: Glycolysis / Gluconeogenesis - Providencia stuartii MRSN 2154
KEGG pathway psi00010
Organism: Providencia stuartii MRSN 2154 (Prokaryotes > Bacteria > Enterobacteria > Providencia)
The steps and any description are KEGG's general ones. This genome's genes are matched to them by orthology.
Class: Metabolism > Carbohydrate metabolism

Glycolysis is the process of converting glucose into pyruvate and generating small amounts of ATP (energy) and NADH (reducing power). It is a central pathway that produces important precursor metabolites: six-carbon compounds of glucose-6P and fructose-6P and three-carbon compounds of glycerone-P, glyceraldehyde-3P, glycerate-3P, phosphoenolpyruvate, and pyruvate. Acetyl-CoA, another important precursor metabolite, is produced by oxidative decarboxylation of pyruvate. When the enzyme genes of this pathway are examined in completely sequenced genomes, the reaction steps of three-carbon compounds from glycerone-P to pyruvate form a conserved core module, which is found in almost all organisms and which sometimes contains operon structures in bacterial genomes. Gluconeogenesis is a synthesis pathway of glucose from noncarbohydrate precursors. It is essentially a reversal of glycolysis with minor variations of alternative paths.

## Glycolysis (Embden-Meyerhof pathway), glucose => pyruvate (module M00001, complete in this genome)
(1) alpha-D-Glucose => alpha-D-Glucose 6-phosphate. Polyphosphate + alpha-D-Glucose <=> Polyphosphate + alpha-D-Glucose 6-phosphate (R02189, EC 2.7.1.63). Catalysed by polyphosphate glucokinase: S70_09630.
(2) alpha-D-Glucose 6-phosphate <=> D-Fructose 6-phosphate (R13199, EC 5.3.1.9). Catalysed by glucose-6-phosphate isomerase: pgi (S70_08400).
(3) D-Fructose 6-phosphate => D-Fructose 1,6-bisphosphate. ATP + D-Fructose 6-phosphate <=> ADP + D-Fructose 1,6-bisphosphate (R00756, EC 2.7.1.11). Catalysed by 6-phosphofructokinase 1: S70_11025.
(4) D-Fructose 1,6-bisphosphate <=> Glycerone phosphate + D-Glyceraldehyde 3-phosphate (R01068, EC 4.1.2.13). Catalysed by fructose-bisphosphate aldolase, class II: S70_06595; fructose-bisphosphate aldolase, class I: S70_01295.
(5) Glycerone phosphate <=> D-Glyceraldehyde 3-phosphate. D-Glyceraldehyde 3-phosphate <=> Glycerone phosphate (R01015, EC 5.3.1.1). Catalysed by triosephosphate isomerase (TIM): S70_11055.
(6) D-Glyceraldehyde 3-phosphate <=> 3-Phospho-D-glyceroyl phosphate. D-Glyceraldehyde 3-phosphate + Orthophosphate + NAD+ <=> 3-Phospho-D-glyceroyl phosphate + NADH + H+ (R01061, EC 1.2.1.12). Catalysed by glyceraldehyde 3-phosphate dehydrogenase (phosphorylating): S70_00740.
(7) 3-Phospho-D-glyceroyl phosphate <=> 3-Phospho-D-glycerate. ATP + 3-Phospho-D-glycerate <=> ADP + 3-Phospho-D-glyceroyl phosphate (R01512, EC 2.7.2.3). Catalysed by phosphoglycerate kinase: pgk (S70_06600).
(8) 3-Phospho-D-glycerate <=> 2-Phospho-D-glycerate. 2-Phospho-D-glycerate <=> 3-Phospho-D-glycerate (R01518, EC 5.4.2.11). Catalysed by 2,3-bisphosphoglycerate-dependent phosphoglycerate mutase: gpmA (S70_15870); 2,3-bisphosphoglycerate-dependent phosphoglycerate mutase: S70_07315.
(9) 2-Phospho-D-glycerate <=> Phosphoenolpyruvate. 2-Phospho-D-glycerate <=> Phosphoenolpyruvate + H2O (R00658, EC 4.2.1.11). Catalysed by enolase 1/2/3: eno (S70_05010).
(10) Phosphoenolpyruvate => Pyruvate. ATP + Pyruvate <=> ADP + Phosphoenolpyruvate (R00200, EC 2.7.1.40). Catalysed by pyruvate kinase: S70_19535, S70_20325.

## Gluconeogenesis, oxaloacetate => fructose-6P (module M00003, complete in this genome)
(1) Oxaloacetate => Phosphoenolpyruvate. ATP + Oxaloacetate <=> ADP + Phosphoenolpyruvate + CO2 (R00341, EC 4.1.1.49). Catalysed by phosphoenolpyruvate carboxykinase (ATP): S70_10030.
(2) Phosphoenolpyruvate <=> 2-Phospho-D-glycerate. Reaction R00658 (eno), as in step 9 of module M00001.
(3) 2-Phospho-D-glycerate <=> 3-Phospho-D-glycerate. Reaction R01518 (gpmA, S70_07315), as in step 8 of module M00001.
(4) 3-Phospho-D-glycerate <=> 3-Phospho-D-glyceroyl phosphate. Reaction R01512 (pgk), as in step 7 of module M00001.
(5) 3-Phospho-D-glyceroyl phosphate <=> D-Glyceraldehyde 3-phosphate. Reaction R01061 (S70_00740), as in step 6 of module M00001.
(6) D-Glyceraldehyde 3-phosphate <=> Glycerone phosphate. Reaction R01015 (S70_11055), as in step 5 of module M00001.
(7) Glycerone phosphate + D-Glyceraldehyde 3-phosphate <=> D-Fructose 1,6-bisphosphate. Reaction R01068 (S70_06595, S70_01295), as in step 4 of module M00001.
(8) D-Fructose 1,6-bisphosphate => D-Fructose 6-phosphate. D-Fructose 1,6-bisphosphate + H2O <=> D-Fructose 6-phosphate + Orthophosphate (R00762, EC 3.1.3.11). Catalysed by fructose-1,6-bisphosphatase II: glpX (S70_18600); fructose-1,6-bisphosphatase I: S70_12060.

## Pyruvate oxidation, pyruvate => acetyl-CoA (module M00307, complete in this genome)
(1) Pyruvate + Thiamin diphosphate => 2-(alpha-Hydroxyethyl)thiamine diphosphate. Pyruvate + Thiamin diphosphate <=> 2-(alpha-Hydroxyethyl)thiamine diphosphate + CO2 (R00014, EC 1.2.4.1). Catalysed by pyruvate dehydrogenase E1 component: aceE (S70_03760).
(2) 2-(alpha-Hydroxyethyl)thiamine diphosphate + Enzyme N6-(lipoyl)lysine <=> [Dihydrolipoyllysine-residue acetyltransferase] S-acetyldihydrolipoyllysine + Thiamin diphosphate (R03270, EC 1.2.4.1). Catalysed by pyruvate dehydrogenase E1 component: aceE.
(3) [Dihydrolipoyllysine-residue acetyltransferase] S-acetyldihydrolipoyllysine <=> Acetyl-CoA + Enzyme N6-(dihydrolipoyl)lysine. Acetyl-CoA + Enzyme N6-(dihydrolipoyl)lysine <=> CoA + [Dihydrolipoyllysine-residue acetyltransferase] S-acetyldihydrolipoyllysine (R02569, EC 2.3.1.12). Catalysed by pyruvate dehydrogenase E2 component (dihydrolipoyllysine-residue acetyltransferase): aceF (S70_03755).
- Alternative to steps 1-3: Pyruvate => Acetyl-CoA. Pyruvate + CoA + NAD+ <=> Acetyl-CoA + CO2 + NADH + H+ (R00209, EC 1.2.1.104). Catalysed by pyruvate dehydrogenase E1 component: aceE; dihydrolipoyl dehydrogenase: S70_03750; pyruvate dehydrogenase E2 component (dihydrolipoyllysine-residue acetyltransferase): aceF.
(4) Enzyme N6-(dihydrolipoyl)lysine <=> Enzyme N6-(lipoyl)lysine. Enzyme N6-(dihydrolipoyl)lysine + NAD+ <=> Enzyme N6-(lipoyl)lysine + NADH + H+ (R07618, EC 1.8.1.4). Catalysed by dihydrolipoyl dehydrogenase: S70_03750.

## Further reactions
- alpha-D-Glucose <=> beta-D-Glucose (R01602, EC 5.1.3.3). Catalysed by aldose 1-epimerase: galM (S70_03460).
- beta-D-Glucose => beta-D-Glucose 6-phosphate. Polyphosphate + beta-D-Glucose <=> Polyphosphate + beta-D-Glucose 6-phosphate (R02187, EC 2.7.1.63). Catalysed by polyphosphate glucokinase: S70_09630.
- alpha-D-Glucose 6-phosphate <=> beta-D-Glucose 6-phosphate (R02739, EC 5.1.3.15, 5.3.1.9). Catalysed by glucose-6-phosphate 1-epimerase: S70_00745; glucose-6-phosphate isomerase: pgi.
- alpha-D-Glucose 6-phosphate <=> beta-D-Fructose 6-phosphate (R02740, EC 5.3.1.9). Catalysed by glucose-6-phosphate isomerase: pgi.
- Pyruvate <=> Phosphoenolpyruvate. ATP + Pyruvate + H2O <=> AMP + Phosphoenolpyruvate + Orthophosphate (R00199, EC 2.7.9.2). Catalysed by pyruvate, water dikinase: S70_19470.
- Acetate => Acetyl-CoA. ATP + Acetate + CoA <=> AMP + Diphosphate + Acetyl-CoA (R00235, EC 6.2.1.1). Catalysed by acetyl-CoA synthetase: S70_10185.
- Ethanol <=> Acetaldehyde. Ethanol + NAD+ <=> Acetaldehyde + NADH + H+ (R00754, EC 1.1.1.1). Catalysed by S-(hydroxymethyl)glutathione dehydrogenase / alcohol dehydrogenase: S70_20825; acetaldehyde dehydrogenase / alcohol dehydrogenase: S70_00650.
- D-Glucose 1-phosphate => alpha-D-Glucose. D-Glucose 1-phosphate + H2O <=> alpha-D-Glucose + Orthophosphate (R00947, EC 3.1.3.10). Catalysed by glucose-1-phosphatase: S70_17690; glucose-1-phosphatase: S70_09080.
- D-Glucose 1-phosphate <=> alpha-D-Glucose 6-phosphate (R00959, EC 5.4.2.2). Catalysed by phosphoglucomutase: S70_17105.
- D-Glucose => alpha-D-Glucose 6-phosphate. Protein N(pi)-phospho-L-histidine + D-Glucose <=> Protein histidine + alpha-D-Glucose 6-phosphate (R02738, EC 2.7.1.199). Catalysed by sugar PTS system EIIA component: S70_02855; maltose/glucose PTS system EIICB component: S70_09920.
- Salicin => Salicin 6-phosphate. Protein N(pi)-phospho-L-histidine + Salicin <=> Protein histidine + Salicin 6-phosphate (R04394, EC 2.7.1.-). Catalysed by beta-glucoside (arbutin/salicin/cellobiose) PTS system EIICB component: S70_17625; sugar PTS system EIIA component: S70_02855.
- Salicin 6-phosphate => beta-D-Glucose 6-phosphate. Salicin 6-phosphate + H2O <=> Salicyl alcohol + beta-D-Glucose 6-phosphate (R05134, EC 3.2.1.86). Catalysed by 6-phospho-beta-glucosidase: S70_15150; 6-phospho-beta-glucosidase: S70_04370, S70_17630.
- Arbutin => Arbutin 6-phosphate. Protein N(pi)-phospho-L-histidine + Arbutin <=> Protein histidine + Arbutin 6-phosphate (R05132, EC 2.7.1.-). Catalysed by beta-glucoside (arbutin/salicin/cellobiose) PTS system EIICB component: S70_17625; sugar PTS system EIIA component: S70_02855.
- Arbutin 6-phosphate => beta-D-Glucose 6-phosphate. Arbutin 6-phosphate + H2O <=> Hydroquinone + beta-D-Glucose 6-phosphate (R05133, EC 3.2.1.86). Catalysed by 6-phospho-beta-glucosidase: S70_15150; 6-phospho-beta-glucosidase: S70_04370, S70_17630.

## Modules complete in this genome
- Glycolysis, core module involving three-carbon compounds (M00002)
- Gluconeogenesis, oxaloacetate => fructose-6P (M00003)
- Glycolysis (Embden-Meyerhof pathway), glucose => pyruvate (M00001)
- Pyruvate oxidation, pyruvate => acetyl-CoA (M00307)
